One subsystem of EMBL GEMs Pedobacter glucosidilyticus DSM 23534, a genome-scale metabolic model of Pedobacter glucosidilyticus DSM 23534: 8 reactions and 11 genes.
The model file names no subsystems; reactions are grouped by the subsystem or pathway that their identifiers have in BiGG, VMH, KEGG or MetaCyc, so a group may be only a fragment of its pathway.

reaction | equation | compartment | EC | gene rule | PMID
Alanine glyoxylate aminotransferase  irreversible | L-Alanine + Glyoxylate <-> Glycine + Pyruvate | cytosol | 2.6.1.44 | - | -
Glycine hydroxymethyltransferase, reversible | L-Serine + 5,6,7,8-Tetrahydrofolate <-> Glycine + H2O + 5,10-Methylenetetrahydrofolate | cytosol | 2.1.2.1 | WP_026905166.1 | -
Glycine C-acetyltransferase | Acetyl-CoA + Glycine <-> L-2-Amino-3-oxobutanoate + CoA | cytosol | 2.3.1.37 | WP_026902455.1 or WP_026903799.1 or WP_026904104.1 | -
D-serine dehydrogenase | NADP+ + D-Serine <-> 2-Aminomalonate semialdehyde + H+ + NADPH | cytosol | - | WP_026903951.1 | -
L-serine dehydrogenase | NADP+ + L-Serine <-> 2-Aminomalonate semialdehyde + H+ + NADPH | cytosol | 1.1.1.276 | WP_026903951.1 | -
Phosphoglycerate dehydrogenase | 3-Phospho-D-glycerate + NAD+ -> 3-Phosphohydroxypyruvate + H+ + NADH | cytosol | 1.1.1.95 | WP_026904398.1 or WP_026904592.1 or WP_026905185.1 or WP_026905228.1 | -
Phosphoserine transaminase | 3-Phosphohydroxypyruvate + L-Glutamate -> 2-Oxoglutarate + O-Phospho-L-serine | cytosol | 2.6.1.52 | WP_026904399.1 | -
L-serine deaminase | L-Serine -> Ammonium + Pyruvate | cytosol | 4.3.1.19 | WP_026903054.1 | -

Subsystem: Glycine and Serine Metabolism